# Glycine, serine and threonine metabolism - Yersinia pestis CO92 (biovar Orientalis)
KEGG pathway ype00260
Organism: Yersinia pestis CO92 (biovar Orientalis) (Prokaryotes > Bacteria > Enterobacteria > Yersinia)
The steps and any description are KEGG's general ones. This genome's genes are matched to them by orthology.
Class: Metabolism > Amino acid metabolism

Serine is derived from 3-phospho-D-glycerate, an intermediate of glycolysis, and glycine is derived from serine. Threonine is an essential amino acid, which animals cannot synthesize. In bacteria and plants, threonine is derived from aspartate.

## Threonine biosynthesis, aspartate => homoserine => threonine (module M00018, complete in this genome)
1. L-Aspartate => 4-Phospho-L-aspartate. ATP + L-Aspartate <=> ADP + 4-Phospho-L-aspartate (R00480, EC 2.7.2.4). Catalysed by aspartate kinase: apk (YPO3719); bifunctional aspartokinase / homoserine dehydrogenase 1: thrA (YPO0459); bifunctional aspartokinase / homoserine dehydrogenase 2: metL (YPO0116).
2. 4-Phospho-L-aspartate => L-Aspartate 4-semialdehyde. L-Aspartate 4-semialdehyde + Orthophosphate + NADP+ <=> 4-Phospho-L-aspartate + NADPH + H+ (R02291, EC 1.2.1.11). Catalysed by aspartate-semialdehyde dehydrogenase: asd (YPO3949).
3. L-Aspartate 4-semialdehyde <=> L-Homoserine. L-Homoserine + NAD+ <=> L-Aspartate 4-semialdehyde + NADH + H+ (R01773, EC 1.1.1.3). Catalysed by bifunctional aspartokinase / homoserine dehydrogenase 1: thrA; bifunctional aspartokinase / homoserine dehydrogenase 2: metL. Alternatively: L-Homoserine + NADP+ <=> L-Aspartate 4-semialdehyde + NADPH + H+ (R01775, EC 1.1.1.3). Catalysed by bifunctional aspartokinase / homoserine dehydrogenase 1: thrA; bifunctional aspartokinase / homoserine dehydrogenase 2: metL.
4. L-Homoserine => O-Phospho-L-homoserine. ATP + L-Homoserine <=> ADP + O-Phospho-L-homoserine (R01771, EC 2.7.1.39). Catalysed by homoserine kinase: thrB (YPO0460).
5. O-Phospho-L-homoserine => L-Threonine. O-Phospho-L-homoserine + H2O <=> L-Threonine + Orthophosphate (R01466, EC 4.2.3.1). Catalysed by threonine synthase: thrC (YPO0461).

## Serine biosynthesis, glycerate-3P => serine (module M00020, complete in this genome)
1. 3-Phospho-D-glycerate <=> 3-Phosphonooxypyruvate. 3-Phospho-D-glycerate + NAD+ <=> 3-Phosphonooxypyruvate + NADH + H+ (R01513, EC 1.1.1.95). Catalysed by D-3-phosphoglycerate dehydrogenase / 2-oxoglutarate reductase: YPO1288, serA (YPO0914).
2. 3-Phosphonooxypyruvate <=> O-Phospho-L-serine. O-Phospho-L-serine + 2-Oxoglutarate <=> 3-Phosphonooxypyruvate + L-Glutamate (R04173, EC 2.6.1.52). Catalysed by phosphoserine aminotransferase: serC (YPO1389).
3. O-Phospho-L-serine => L-Serine. O-Phospho-L-serine + H2O <=> L-Serine + Orthophosphate (R00582, EC 3.1.3.3). Catalysed by phosphoserine phosphatase: b4388 (YPO0442).

## Betaine biosynthesis, choline => betaine (module M00555, complete in this genome)
1. Choline => Betaine aldehyde. Choline + Acceptor <=> Betaine aldehyde + Reduced acceptor (R01025, EC 1.1.99.1). Catalysed by choline dehydrogenase: betA (YPO1165).
2. Betaine aldehyde => Betaine. Betaine aldehyde + NAD+ + H2O <=> Betaine + NADH + 2 H+ (R02565, EC 1.2.1.8). Catalysed by betaine-aldehyde dehydrogenase: betB (YPO1166). Alternatively: Betaine aldehyde + NADP+ + H2O <=> Betaine + NADPH + 2 H+ (R02566, EC 1.2.1.8). Catalysed by betaine-aldehyde dehydrogenase: betB.

## Glycine cleavage system (module M00621, complete in this genome)
1. Glycine + Lipoylprotein <=> [Protein]-S8-aminomethyldihydrolipoyllysine + CO2 (R03425, EC 1.4.4.2). Catalysed by glycine cleavage system P protein (glycine dehydrogenase): gcvP (YPO0905).
2. [Protein]-S8-aminomethyldihydrolipoyllysine + Tetrahydrofolate <=> Dihydrolipoylprotein + 5,10-Methylenetetrahydrofolate + Ammonia (R04125, EC 2.1.2.10). Catalysed by glycine cleavage system T protein (aminomethyltransferase): gcvT (YPO0907).
3. Dihydrolipoylprotein => Lipoylprotein. Dihydrolipoylprotein + NAD+ <=> Lipoylprotein + NADH + H+ (R03815, EC 1.8.1.4). Catalysed by dihydrolipoyl dehydrogenase: YPO3917, lpd (YPO3417).
4. From the substrate of step 2: Glycine + Tetrahydrofolate => Ammonia + 5,10-Methylenetetrahydrofolate. Glycine + Tetrahydrofolate + NAD+ <=> 5,10-Methylenetetrahydrofolate + Ammonia + CO2 + NADH + H+ (R01221, EC 1.4.1.27). Catalysed by glycine cleavage system P protein (glycine dehydrogenase): gcvP; dihydrolipoyl dehydrogenase: YPO3917, lpd; glycine cleavage system T protein (aminomethyltransferase): gcvT; glycine cleavage system H protein: gcsH (YPO0906).

## Further reactions
* Glycine <=> L-Serine. 5,10-Methylenetetrahydrofolate + Glycine + H2O <=> Tetrahydrofolate + L-Serine (R00945, EC 2.1.2.1). Catalysed by glycine hydroxymethyltransferase: glyA (YPO2907).
* L-Serine => Pyruvate. L-Serine <=> Pyruvate + Ammonia (R00220, EC 4.3.1.17, 4.3.1.19). Catalysed by L-serine dehydratase: sdaA (YPO1771); threonine dehydratase: ilvA (YPO3896), YPO4089.
* L-2,4-Diaminobutanoate => 1,3-Diaminopropane. L-2,4-Diaminobutanoate <=> 1,3-Diaminopropane + CO2 (R07650, EC 4.1.1.86). Catalysed by L-2,4-diaminobutyrate decarboxylase: YPO1529.
* L-Threonine <=> Glycine. L-Threonine <=> Glycine + Acetaldehyde (R00751, EC 4.1.2.48). Catalysed by threonine aldolase: ltaA (YPO1357).
* Glycine <=> L-2-Amino-3-oxobutanoic acid. Acetyl-CoA + Glycine <=> CoA + L-2-Amino-3-oxobutanoic acid (R00371, EC 2.3.1.29). Catalysed by glycine C-acetyltransferase: kbl (YPO0059).
* Glycine <=> L-Allothreonine. L-Allothreonine <=> Glycine + Acetaldehyde (R06171, EC 4.1.2.48). Catalysed by threonine aldolase: ltaA.
* L-Threonine => 2-Oxobutanoate. L-Threonine <=> 2-Oxobutanoate + Ammonia (R00996, EC 4.3.1.19). Catalysed by threonine dehydratase: ilvA, YPO4089.
* L-Threonine => L-2-Amino-3-oxobutanoic acid. L-Threonine + NAD+ <=> L-2-Amino-3-oxobutanoic acid + NADH + H+ (R01465, EC 1.1.1.103). Catalysed by threonine 3-dehydrogenase: tdh (YPO0060).
* L-Serine <=> D-Serine (R00589, EC 5.1.1.10). Catalysed by amino-acid racemase: YPO2758; amino-acid racemase: YPO1687.
* L-Serine => Phosphatidylserine. CDP-diacylglycerol + L-Serine <=> CMP + Phosphatidylserine (R01800, EC 2.7.8.8). Catalysed by CDP-diacylglycerol---serine O-phosphatidyltransferase: pss (YPO3273).
* L-Serine => L-Tryptophan. L-Serine + Indoleglycerol phosphate <=> L-Tryptophan + D-Glyceraldehyde 3-phosphate + H2O (R02722, EC 4.2.1.20). Catalysed by tryptophan synthase alpha chain: trpA (YPO2203); tryptophan synthase beta chain: trpB (YPO2204).
* D-Glycerate <=> Hydroxypyruvate. D-Glycerate + NAD+ <=> Hydroxypyruvate + NADH + H+ (R01388, EC 1.1.1.81). Catalysed by glyoxylate/hydroxypyruvate/2-ketogluconate reductase: YPO4078.
* D-Glycerate <=> Hydroxypyruvate. D-Glycerate + NADP+ <=> Hydroxypyruvate + NADPH + H+ (R01392, EC 1.1.1.79, 1.1.1.81). Catalysed by glyoxylate/hydroxypyruvate/2-ketogluconate reductase: YPO4078.
* D-Glycerate => 2-Phospho-D-glycerate. D-Glycerate + ATP <=> 2-Phospho-D-glycerate + ADP (R08572, EC 2.7.1.165). Catalysed by glycerate 2-kinase: glxK (YPO3980).
* 2-Phospho-D-glycerate <=> 3-Phospho-D-glycerate (R01518, EC 5.4.2.11, 5.4.2.12). Catalysed by 2,3-bisphosphoglycerate-dependent phosphoglycerate mutase: gpm (YPO1133); 2,3-bisphosphoglycerate-independent phosphoglycerate mutase: YPO0064; 2,3-bisphosphoglycerate-dependent phosphoglycerate mutase: gpmB (YPO0455).

## Compounds on the reference map, across all species
CO2; Ammonia; Pyruvate; Glycine; Glyoxylate; L-Aspartate; L-Serine; L-Tryptophan; L-Cysteine; Tetrahydrofolate; 2-Oxobutanoate; Choline; 5,10-Methylenetetrahydrofolate; Hydroxypyruvate; L-Threonine; 3-Phospho-D-glycerate; Sarcosine; D-Glycerate; L-Homoserine; Creatine; 5-Aminolevulinate; L-Aspartate 4-semialdehyde; Methylglyoxal; Betaine aldehyde; Guanidinoacetate; 2-Phospho-D-glycerate; Betaine; D-Serine; 1,3-Diaminopropane; O-Phospho-L-serine; N,N-Dimethylglycine; O-Phospho-L-homoserine; [Protein]-S8-aminomethyldihydrolipoyllysine; Aminoacetone; Lipoylprotein; L-Cystathionine; Phosphatidylserine; Dihydrolipoylprotein; 4-Phospho-L-aspartate; (R)-1-Aminopropan-2-ol; 3-Phosphonooxypyruvate; L-2,4-Diaminobutanoate; L-2-Amino-3-oxobutanoic acid; L-Allothreonine; Ectoine; N(gamma)-Acetyldiaminobutyrate; 5-Hydroxyectoine; N(alpha)-Acetyl-L-2,4-diaminobutyrate

## Modules complete in this genome
* Serine biosynthesis, glycerate-3P => serine (M00020)
* Threonine biosynthesis, aspartate => homoserine => threonine (M00018)
* Betaine biosynthesis, choline => betaine (M00555)
* Glycine cleavage system (M00621)

## Related pathways
* Glycolysis / Gluconeogenesis; Citrate cycle (TCA cycle); Purine metabolism; Alanine, aspartate and glutamate metabolism; Cysteine and methionine metabolism; Valine, leucine and isoleucine biosynthesis; Lysine biosynthesis; Arginine and proline metabolism; Cyanoamino acid metabolism; D-Amino acid metabolism; Glycerophospholipid metabolism; Sphingolipid metabolism; Pyruvate metabolism; Glyoxylate and dicarboxylate metabolism; Propanoate metabolism; Methane metabolism; Porphyrin metabolism; Sulfur metabolism
